Path2Models BMID000000141254: genome-scale metabolic model of Gallus gallus
Generated automatically from KEGG and MetaCyc with the SuBliMinaL Toolbox for the Path2Models project (PMID 24180668). The file also holds 1652 placeholder transport steps without genes, one for each metabolite, which are not listed.

The model has 1718 reactions, 3246 metabolites and 1235 genes. Metabolites by compartment: intracellular 1607, extracellular 1606, biomass 33.
The model assigns no subsystems; reactions are grouped by the KEGG pathway of their KEGG reaction, so a group may be only a fragment of its pathway. Arrows are two-way because the pipeline did not curate directions.

Subsystems (reactions, genes):
- Purine metabolism: 97, 147
- Steroid hormone biosynthesis: 84, 31
- Pyrimidine metabolism: 82, 92
- Metabolism of xenobiotics by cytochrome P450: 56, 36
- Arginine and proline metabolism: 54, 47
- Tyrosine metabolism: 52, 36
- Fatty acid biosynthesis: 49, 22
- Drug metabolism - cytochrome P450: 47, 34
- Glycerophospholipid metabolism: 43, 86
- Primary bile acid biosynthesis: 42, 15
- Glycolysis / Gluconeogenesis: 41, 60
- Amino sugar and nucleotide sugar metabolism: 41, 47
- Valine, leucine and isoleucine degradation: 39, 44
- Tryptophan metabolism: 39, 38
- Glycine, serine and threonine metabolism: 38, 35
- Pyruvate metabolism: 36, 52
- Alanine, aspartate and glutamate metabolism: 35, 31
- Fatty acid degradation: 34, 35
- Steroid biosynthesis: 34, 17
- Fatty acid elongation: 32, 37
- Arachidonic acid metabolism: 32, 49
- Biosynthesis of unsaturated fatty acids: 31, 26
- N-Glycan biosynthesis: 31, 45
- Sphingolipid metabolism: 31, 44
- One carbon pool by folate: 28, 17
- Cysteine and methionine metabolism: 28, 30
- Inositol phosphate metabolism: 27, 56
- Carbon fixation pathways in prokaryotes: 27, 52
- Glycosphingolipid biosynthesis - lacto and neolacto series: 27, 20
- Drug metabolism - other enzymes: 27, 27
- Citrate cycle (TCA cycle): 26, 28
- Galactose metabolism: 26, 33
- Glyoxylate and dicarboxylate metabolism: 25, 29
- Glutathione metabolism: 25, 40
- Starch and sucrose metabolism: 24, 34
- Lysine degradation: 24, 44
- Aminoacyl-tRNA biosynthesis: 23, 39
- Folate biosynthesis: 23, 12
- Butanoate metabolism: 22, 34
- beta-Alanine metabolism: 22, 26
- Pentose phosphate pathway: 21, 21
- Porphyrin and chlorophyll metabolism: 21, 22
- Methane metabolism: 20, 34
- Fructose and mannose metabolism: 20, 33
- Propanoate metabolism: 20, 23
- Reactions with no subsystem: 20, 34
- Ubiquinone and other terpenoid-quinone biosynthesis: 20, 12
- Nicotinate and nicotinamide metabolism: 20, 25
- Retinol metabolism: 20, 32
- Carbon fixation in photosynthetic organisms: 18, 23
- Glycerolipid metabolism: 18, 48
- Glycosphingolipid biosynthesis - ganglio series: 18, 12
- Histidine metabolism: 17, 24
- Various types of N-glycan biosynthesis: 17, 29
- Glycosaminoglycan degradation: 17, 18
- Pantothenate and CoA biosynthesis: 16, 16
- Ether lipid metabolism: 16, 41
- Terpenoid backbone biosynthesis: 15, 18
- Phenylalanine metabolism: 14, 20
- Pentose and glucuronate interconversions: 13, 16
- Other types of O-glycan biosynthesis: 13, 21
- Vitamin B6 metabolism: 13, 7
- Selenocompound metabolism: 12, 15
- Glycosylphosphatidylinositol(GPI)-anchor biosynthesis: 11, 17
- Cyanoamino acid metabolism: 10, 7
- Mucin type O-Glycan biosynthesis: 9, 26
- alpha-Linolenic acid metabolism: 9, 25
- Glycosphingolipid biosynthesis - globo series: 9, 11
- Phenylalanine, tyrosine and tryptophan biosynthesis: 8, 5
- Glycosaminoglycan biosynthesis - heparan sulfate / heparin: 8, 8
- Ascorbate and aldarate metabolism: 7, 9
- Taurine and hypotaurine metabolism: 7, 12
- Valine, leucine and isoleucine biosynthesis: 7, 3
- Lysine biosynthesis: 7, 5
- Tropane, piperidine and pyridine alkaloid biosynthesis: 7, 8
- Glycosaminoglycan biosynthesis - chondroitin sulfate / dermatan sulfate: 7, 11
- Riboflavin metabolism: 7, 11
- Isoquinoline alkaloid biosynthesis: 6, 12
- Sulfur metabolism: 6, 6
- Caffeine metabolism: 6, 4
- Nitrogen metabolism: 6, 5
- Thiamine metabolism: 6, 3
- Chloroalkane and chloroalkene degradation: 6, 4
- Synthesis and degradation of ketone bodies: 5, 8
- Biotin metabolism: 5, 3
- Lipoic acid metabolism: 5, 3
- D-Glutamine and D-glutamate metabolism: 4, 4
- Betalain biosynthesis: 4, 5
- Styrene degradation: 4, 6
- Benzoate degradation: 3, 6
- Glucosinolate biosynthesis: 3, 2
- Streptomycin biosynthesis: 3, 9
- Linoleic acid metabolism: 3, 28
- Sesquiterpenoid and triterpenoid biosynthesis: 3, 2
- Phenylpropanoid biosynthesis: 3, 1
- Steroid degradation: 2, 2
- Chlorocyclohexane and chlorobenzene degradation: 2, 1
- Caprolactam degradation: 2, 4
- Aminobenzoate degradation: 1, 3
- Insect hormone biosynthesis: 1, 1
- Novobiocin biosynthesis: 1, 4
- Indole alkaloid biosynthesis: 1, 1
- Butirosin and neomycin biosynthesis: 1, 5
- Tetracycline biosynthesis: 1, 2
- Aflatoxin biosynthesis: 1, 2
- Polyketide sugar unit biosynthesis: 1, 1
- Biosynthesis of vancomycin group antibiotics: 1, 1
- Phosphonate and phosphinate metabolism: 1, 3
- Zeatin biosynthesis: 1, 1
- Bisphenol degradation: 1, 1
- Fluorobenzoate degradation: 1, 1
- Carotenoid biosynthesis: 1, 1

Biomass reaction BIOMASS_REACTION: glycine + L-tyrosine zwitterion + L-aspartate(1-) + L-lysinium(1+) + L-threonine zwitterion + L-isoleucine zwitterion + L-leucine zwitterion + L-valine zwitterion + L-argininium(1+) + L-asparagine zwitterion + glutamate(1-) + L-glutamine zwitterion + L-proline + L-histidine zwitterion + L-alanine zwitterion + L-serine + L-cysteine zwitterion + L-methionine zwitterion + L-phenylalanine + L-tryptophan zwitterion + AMP + GMP(3-) + CMP + UMP(2-) + dAMP + dGMP(2-) + dCMP(2-) + dTMP + glycogen + ATP => ADP + phosphate + biomass